Carbon fixation in photosynthetic organisms in unclassified Prevotella (metagenomic species pangenome msp_0081)
Subsystem of Gut microbiome atlas model msp_0081, a genome-scale metabolic model of unclassified Prevotella (metagenomic species pangenome msp_0081). It holds 3 reactions.
The model file names no subsystems; reactions are grouped by the subsystem or pathway that their identifiers have in BiGG, VMH, KEGG or MetaCyc, so a group may be only a fragment of its pathway.

reaction | equation | compartment | EC | gene rule | PMID
rxn00548: D-Fructose-6-phosphate D-erythrose-4-phosphate-lyase | Phosphate + H+ + D-fructose-6-phosphate => H2O + Acetylphosphate + D-Erythrose4-phosphate | cytosol | 4.1.2.9, 4.1.2.22 | - | -
rxn00785: D-Fructose 6-phosphate:D-glyceraldehyde-3-phosphate glycolaldehyde | D-fructose-6-phosphate + Glyceraldehyde3-phosphate <=> D-Xylulose5-phosphate + D-Erythrose4-phosphate | cytosol | 2.2.1.1 | - | -
rxn01334: Sedoheptulose 1,7-bisphosphate D-glyceraldehyde-3-phosphate-lyase | Sedoheptulose 1,7-bisphosphate <=> Glycerone-phosphate + D-Erythrose4-phosphate | cytosol | 4.1.2.13 | - | -